Organism: Saccharum spontaneum
Source: MapMan bin assignment (PLAZA 5.0)

Component DDR (11):
Sspon.03G0022250-1A Sspon.03G0022250-2B Sspon.04G0026190-2C Sspon.03G0022250-3C Sspon.02G0022840-1T Sspon.02G0022830-2D Sspon.02G0022840-1A Sspon.03G0022250-4D Sspon.02G0022840-2B Sspon.02G0022830-1P Sspon.02G0022830-1A

Component DDW (7):
Sspon.04G0010250-1A, Sspon.04G0010250-1P, Sspon.04G0010250-1T, Sspon.04G0010250-2B, Sspon.04G0010250-2P, Sspon.04G0010250-3C, Sspon.04G0010250-4D

MapMan bin: Chromatin organisation > nucleosome remodeling > ISWI chromatin remodeling complexes > ISWI-CDD complex
Identifier: 12.4.2.4
Parent bin: Chromatin organisation > nucleosome remodeling > ISWI chromatin remodeling complexes
Child terms with annotated genes: Chromatin organisation > nucleosome remodeling > ISWI chromatin remodeling complexes > ISWI-CDD complex > component DDR (11); Chromatin organisation > nucleosome remodeling > ISWI chromatin remodeling complexes > ISWI-CDD complex > component DDW (7)
